ppGpp biosynthesis

Organism: Solanum tuberosum
Source: PotatoCyc_SGN Gramene table (computationally predicted pathway/genome database)

Steps:
1. pppGpp + H2O => GTP + diphosphate (EC 3.1.7.2; RXN0-6427)
   no enzyme is linked to this step in the database
   follows step 2
2. ATP + GTP => pppGpp + AMP + H+ (EC 2.7.6.5; GTPPYPHOSKIN-RXN)
   enzyme: GTP PYROPHOSPHOKINASE, encoded by SGNU289271, SGNU281397, SGNU275734
   follows step 6
3. H2O + pppGpp => H+ + phosphate + ppGpp (EC 3.6.1.40; PPPGPPHYDRO-RXN)
   no enzyme is linked to this step in the database
4. ATP + GDP => AMP + ppGpp + H+ (EC 2.7.6.5; GDPPYPHOSKIN-RXN)
   no enzyme is linked to this step in the database
   follows step 5
5. ppGpp + H2O => diphosphate + GDP (EC 3.1.7.2; PPGPPSYN-RXN)
   no enzyme is linked to this step in the database
   follows step 3
6. ATP + GDP => ADP + GTP (EC 2.7.4.6; GDPKIN-RXN)
   enzyme: NUCLEOSIDE DIPHOSPHATE KINASE, encoded by SGNU279862, SGNU269601
   enzyme: NUCLEOSIDE-DIPHOSPHATE KINASE, encoded by SGNU268769, SGNU287047

Genes (7): SGNU289271, SGNU281397, SGNU275734, SGNU279862, SGNU268769, SGNU287047, SGNU269601

Identifier: PPGPPMET-PWY
Synonyms: guanosine 3'-diphosphate 5'-diphosphate biosynthesis; ppGpp biosynthesis
Pathway class: Metabolic Regulator Biosynthesis
Evidence in the reference record: experimental

Summary (from the reference record of this pathway):
Summary from MetaCyc: General Background The nucleotides ppGpp (guanosine 3'-diphosphate 5'-diphosphate) and pppGpp (guanosine 3'-diphosphate 5'-triphosphate), referred to collectively as (p)ppGpp, have been shown to regulate gene expression during the stringent response in some bacteria. Their levels become elevated during this response and they are key indicators and regulators of it. The stringent response is a global regulatory system that operates under conditions of nutrient or energy starvation or other environmental stress. It has varying effects on gene expression and metabolism [PMID 18039766, 18430135]. In addition to bacteria, there is evidence that (p)ppGpp may regulate transcription by plastid-encoded RNA polymerase in plant chloroplasts [PMID 19308923]. Due to its role as an effector molecule in the stringent response in bacteria, (p)ppGpp has been described as a bacterial alarmone. It can contribute to the regulation of various cellular processes that are affected by nutritional stress such as growth, cell division, motility, adaptation and virulence. Its effect on the pathogenicity of some bacteria has led to the development of ppGpp analogs as possible antibacterial compounds [PMID 18776539] and new in vitro synthesis [PMID 18789883] and detection [PMID 18166051] methods for ppGpp. Different bacteria have different ways of synthesizing and responding to (p)ppGpp, many of which are still being discovered. Even in the well-studied Escherichia coli many details of ppGpp action remain to be elucidated. Reviewed in [PMID 18454629, 15866041, 18359660]. In the Escherichia coli stringent response transcription, translation and DNA replication are affected by (p)ppGpp levels. Transcription is redirected from genes related to growth to genes involved in survival under starvation and stress conditions. The regulation of transcription by (p)ppGpp occurs at the transcription initiation stage and affects promoter use. However, the mechanism remains unclear and direct and indirect models for regulation have been proposed. It has been shown that ppGpp and a cofactor protein DksA bind to RNA polymerase and modulate its activity at promoters [PMID 15294157, 15899978], although the exact ppGpp binding site(s) responsible for regulation are undefined [PMID 18272182]. Transcription of many σ70-dependent genes and genes dependent upon alternative sigma factors is negatively or positively regulated by ppGpp. In direct models for regulation, ppGpp affects the RNA polymerase-promoter interaction via stabilization, or destabilization of the RNA polymerase-promoter open complex. Indirect models include changes in the availability of RNA polymerase, and a role for ppGpp in regulating differential binding of sigma factors to core RNA polymerase. Transcriptional alterations resulting from these mechanisms include repression of tRNA and rRNA synthesis (a key event in limiting the growth rate), induction of stress response factors, and induction of genes involved in amino acid biosynthesis and transport. Reviewed in [PMID 16554711, 15686546, 18359660]. In Escherichia coli the regulation of translation by (p)ppGpp involves its repression of transcription of rRNA, tRNA and ribosomal proteins, as well as its interaction with initiation factor IF2 and possibly with elongation factors. The regulation of DNA replication by (p)ppGpp in Escherichia coli involves inhibition of the initiation step. The demonstration that the Escherichia coli DnaG primase is inhibited by ppGpp in vitro also suggests inhibition of the elongation step [PMID 19945481]. Reviewed in [PMID 18359660]. In Escherichia coli the products of genes relA and spoT have prominent roles in (p)ppGpp metabolism. This was shown by the absence of ppGpp in relA/spoT null mutants under stringent conditions [PMID 2005134]. RelA functions as a synthetase and SpoT mainly as a hydrolase, although it also has synthetase activity. Regulation of these opposing activities is critical for the ability of bacteria to respond to nutritional stress and to avoid a futile cycle of synthesis and hydrolysis of (p)ppGpp.. Homologous variants of the RelA and SpoT genes encoding Rsh proteins (Rel Spo homologs) are found in some bacteria and plants. The β- and γ-proteobacteria have proteins homologous to RelA and SpoT, while most other bacteria have a bifunctional protein designated Rel. Reviewed in [PMID 18454629]. Experiments have shown that regulation of (p)ppGpp levels by RelA in response to amino acid starvation occurs at the level of translation on the ribosome. Ribosome-associated RelA produces ppGpp in response to the presence of uncharged tRNA in the ribosomal A-site which results in a stalled ribosome. Regulation of (p)ppGpp levels by SpoT is less well understood, but involves sensing other sources of nutrient stress, such as a limitation in fatty acid synthesis [PMID 17078815]. SpoT also senses phosphate starvation [PMID 17640895] and iron limitation [PMID 15853883]. Reviewed in [PMID 18454629, 16554711]. About This Pathway The pathway shown here for the biosynthesis and metabolism of (p)ppGpp is based upon that shown in Cashel et. al. in (see reference below) except as noted. Early kinetic studies established the overall pathway of ppGpp metabolism. The first product of the stringent response to amino acid starvation is pppGpp which is quickly converted to the more stable compound ppGpp. ppGpp is then hydrolyzed to GDP [PMID 782536, 321933]. A role for a kinase in converting enterobactin back to GTP to complete a cycle was proposed early (in [PMID 321933, 365225]) and nucleoside diphosphate kinase, the product of gene ndk, was suggested as a likely candidate. This was supported by mutant studies in Salmonella enterica serovar Typhimurium (Salmonella enterica enterica serovar Typhimurium) although there is no direct evidence for a unique effect of Ndk on (p)ppGpp levels in Escherichia coli or S. typhimurium (reviewed in Cashel et. al. in, see below). RelA can catalyze the conversion of both GTP to pppGpp, and GDP to ppGpp with similar S0.5 values derived from the Hill equation. These values are well below the intracellular pool concentrations of GTP and ATP, but are similar to the intracellular pool concentration of GDP [PMID 3015258]. Therefore pppGpp is probably the main RelA product, although both reactions are shown here (reviewed in Cashel et. al. in, see below). In addition to a synthetase (PSI) domain, RelA also contains an inactive hydrolase domain (in [PMID 18454629]). RelA is responsible for ppGpp synthesis during the stringent response to amino acid starvation. In vivo pppGpp is rapidly converted to ppGpp by Gpp (reviewed in [PMID 15590778]). It is the major route of pppGpp degradation, although minor routes via enzymes with similar activity may also exist (Cashel et. al. in, see below). SpoT is a bifunctional enzyme with both a hydrolase activity and a weak synthetase activity (designated PSII) [PMID 2005135, 8730877]. The SpoT ppGpp hydrolase activity is inhibited under conditions of physiological stress and has a major role in ppGpp degradation. The role of the SpoT synthetase (PSII) activity is less clear. It has been proposed to have a role in maintaining the basal level of ppGpp during exponential growth (in [PMID 8648647]). SpoT also has pppGpp hydrolase activity [PMID 365225] and possibly pppGpp synthetase activity. The putative SpoT pppGpp synthetase activity is based on mutant phenotype. In ΔrelA/Δgpp mutants starved for glucose pppGpp accumulates which suggests phosphoryl group transfer to GTP as well as GDP, although the phsophoryl donor is not known (cited as unpublished data in Cashel et. al. in, see below). This reaction is not shown here. Reviewed in Cashel, M., D.R. Gentry, V. J. Hernandez and D. Vinella (1996) "The Stringent Response", chapter 92, pp. 1458-1496, in.
